BIRC5: predicted functional interactions
Reactome functional interaction network. Organism: Homo sapiens.

BIRC5 has a predicted functional interaction (classifier score) with ANLN (0.95), ASPM (0.90), AURKC (0.95), CCNA2 (0.96), CCNF (0.93), CDC25A (0.96), CDC25C (0.97), CDC6 (0.97), CDCA2 (0.95), CDCA3 (0.97), CDK2 (0.91), CDT1 (0.94), CENPW (0.90), CEP55 (0.94), CHEK1 (0.93), CKS1B (0.88), CKS2 (0.96), COPS5 (0.89), DEPDC1 (0.97), DLGAP5 (0.91), E2F1 (0.89), ECT2 (0.93), EGFR (0.88), EZH2 (0.91), FBXO5 (0.90), FOXM1 (0.97), GMNN (0.89), HASPIN (0.88), HDAC6 (0.91), HELLS (0.90), HJURP (0.91), HMGB2 (0.95), KIF11 (0.97), KIF14 (0.96), KIF15 (0.96), KIF4A (0.98), KIFC1 (0.97), KNSTRN (0.91), MCM2 (0.93), MELK (0.95), MKI67 (0.88), MYBL2 (0.94), NCAPD2 (0.95), NCAPG (0.92), NCAPG2 (0.91), NCAPH (0.97), NEK2 (0.96), NUSAP1 (0.92), OIP5 (0.93), PBK (0.98), PKMYT1 (0.89), POC1A (0.92), PRC1 (0.96), PSRC1 (0.88), PTTG1 (0.97), SKA3 (0.96), SPAG5 (0.95), STIL (0.93), STMN1 (0.94), TACC3 (0.93), TIMELESS (0.90), TOP2A (0.89), TPX2 (0.95), TRAIP (0.91), TRIP13 (0.96), TTK (0.95), UBE2C (0.95), UBE2S (0.93), UHRF1 (0.91), USP22 (0.89), WDHD1 (0.92), XRCC6 (0.91).